One subsystem of EMBL GEMs Komagataeibacter medellinensis NBRC 3288, a genome-scale metabolic model of Komagataeibacter medellinensis NBRC 3288: 3 reactions and 2 genes.
The model file names no subsystems; reactions are grouped by the subsystem or pathway that their identifiers have in BiGG, VMH, KEGG or MetaCyc, so a group may be only a fragment of its pathway.

- ATP + Butyrate (n-C4:0) => ADP + Butanoyl phosphate in the cytosol. Butyrate kinase (EC 2.7.2.7), no gene assigned.
- Butanoyl-CoA + Phosphate <=> CoA + Butanoyl phosphate in the cytosol. Phosphate butyryltransferase (EC 2.3.1.19), encoded by WP_014106473.1.
- CO2 + H2O <=> H+ + Bicarbonate in the cytosol. HCO3 equilibration reaction (EC 4.2.1.1), encoded by WP_014106453.1 (can also be spontaneous).

Subsystem: Butanoate metabolism